325325 targets
Arabidopsis lyrata, PlantRegMap

Method: promoter scan with the factor's binding motif, no further support

Genes with the motif in their promoter (506):
311764, 312397, 313260, 315221, 315476, 316359, 316895, 317116, 318457, 318838, 318898, 318977, 320430, 320998, 321057, 321802, 322500, 323005, 323065, 324236, 324760, 324761, 326063, 326918, 327243,
328104, 328326, 330566, 330738, 331242, 331300, 332011, 332020, 332347, 332733, 333042, 334257, 336216, 336490, 337391, 339481, 340841, 341089, 342232, 342752, 343769, 343937, 343998, 344393, 344468,
344663, 344762, 345604, 345605, 345606, 346222, 346360, 346776, 347231, 347316, 347590, 347817, 348285, 348353, 350459, 351577, 351979, 353031, 354611, 355259, 355577, 355774, 356317, 356466, 356828,
357044, 357284, 357682, 358227, 358470, 359368, 470155, 470402, 470760, 470882, 470918, 471014, 471022, 471028, 471138, 471163, 471239, 471352, 471429, 471456, 471457, 471708, 471744, 471774, 471814,
471894, 471910, 471939, 471969, 471970, 472005, 472167, 472257, 472337, 472374, 472495, 472566, 472612, 472613, 472736, 472860, 472907, 472912, 473200, 473486, 473526, 473540, 473558, 473812, 473882,
473884, 473920, 474074, 474201, 474250, 474319, 474438, 474723, 474976, 475314, 475428, 475543, 475563, 475602, 475649, 475851, 476107, 476337, 476546, 476547, 476762, 477093, 477341, 477601, 477611,
478011, 478023, 478070, 478183, 478250, 478268, 478323, 478351, 478556, 478737, 478974, 479020, 479120, 479447, 479483, 479531, 479655, 479684, 479720, 479830, 480065, 480303, 480332, 480841, 480964,
481012, 481095, 481273, 481398, 481404, 481640, 481754, 481863, 481956, 482185, 482330, 482953, 483053, 483262, 483352, 483394, 483562, 483622, 484023, 484068, 484195, 484217, 484624, 484937, 485066,
485082, 485258, 485398, 485445, 485612, 485693, 485881, 486008, 486135, 486194, 486311, 486312, 486315, 486596, 486720, 486733, 487134, 487338, 487383, 487537, 487606, 487684, 487685, 487780, 487801,
487993, 488648, 489072, 489354, 489360, 489751, 489762, 490038, 490263, 490264, 490351, 490353, 490636, 490821, 490969, 490970, 491257, 491409, 491744, 491919, 492099, 492227, 492484, 492714, 493352,
493891, 494022, 494037, 494355, 494469, 494605, 494731, 494789, 494842, 494898, 495116, 495474, 495482, 495530, 495650, 495889, 496078, 496148, 496241, 496546, 496876, 497286, 497293, 887629, 887884,
888244, 889847, 889961, 890911, 891073, 891298, 891370, 892707, 892791, 893757, 894457, 894458, 894483, 894861, 894977, 895302, 896621, 896836, 896853, 896873, 897047, 897452, 897462, 897477, 897524,
898422, 898856, 899102, 899207, 899721, 899771, 901492, 901596, 902586, 902774, 903390, 903647, 903801, 904328, 904903, 905122, 905514, 905520, 905525, 905670, 905753, 905858, 905989, 906015, 906871,
907336, 907544, 907627, 907697, 907895, 907898, 908155, 910428, 910879, 911060, 911609, 912305, 913177, 913423, 913850, 913909, 914012, 914405, 914555, 914626, 914902, 914949, 914987, 915766, 915963,
916129, 916160, 916244, 917075, 917212, 917652, 918079, 918552, 918637, 918780, 918888, 918952, 918978, 919259, 920084, 920124, 920600, 920643, 921402, 921422, 921522, 921526, 921835, 922079, 922210,
922711, 922845, 922881, 922950, 923053, 923084, 923704, 923763, 923786, 923815, 923884, 924051, 925042, 925128, 925257, 925372, 925777, 925854, 925891, 925915, 925930, 926203, 926344, 926474, 926580,
927225, 927583, 928349, 928396, 928632, 929319, 929670, 929823, 930082, 930309, 930382, 930499, 930618, 930849, 931409, 931828, 931863, 932393, 932494, 932579, 932755, 933013, 933375, 933830, 933986,
934868, 934929, 935186, 935262, 935540, 935675, 935752, 935767, 935783, 935895, 936692, 936875, 937016, 937371, 937390, 937750, 937994, 938338, 938438, 938484, 938511, 938512, 938662, 938754, 938998,
939043, 939120, 939874, 940069, 940329, 940367, 940494, 940626, 940670, 940780, 941221, 941343, 941441, 941442, 941476, 942653, 942696, 942697, 942990, 943722, 944044, 944135, 944491, 944495, 944958,
945315, 945399, 945445, 945714, 946914, 947220, 947835, 947978, 948263, 948479, 948991, 949002, 949044, 949048, 949118, 949154, 949413, 949924, 950009, 950166, 950378, 950583, 950690, 950836, 951273,
951414, 951500, 952033, 952201, 952254, 952267
